FoF1-type ATP synthase in Parolsenella catena JCM 31932

Genome GCF_003966955.1 (Actinomycetota); 7 of 12 orthologous groups present.

- AtpA, FoF1-type ATP synthase, alpha subunit (COG0056; EC 7.1.2.2): Pcatena_RS07725 (WP_126423137.1, 544 aa)
  ATP + H2O + 4 H(+)(in) = ADP + phosphate + 5 H(+)(out)
- AtpD, FoF1-type ATP synthase, beta subunit (COG0055; EC 7.1.2.2): Pcatena_RS07715 (WP_126423132.1, 493 aa)
  ATP + H2O + 4 H(+)(in) = ADP + phosphate + 5 H(+)(out)
- AtpG, FoF1-type ATP synthase, gamma subunit (COG0224; EC 7.1.2.2): Pcatena_RS07720 (WP_126423134.1, 304 aa)
  ATP + H2O + 4 H(+)(in) = ADP + phosphate + 5 H(+)(out)
- AtpH, FoF1-type ATP synthase, delta subunit (COG0712; EC 7.1.2.2): Pcatena_RS07730 (WP_073296973.1, 156 aa)
  ATP + H2O + 4 H(+)(in) = ADP + phosphate + 5 H(+)(out)
- AtpC, FoF1-type ATP synthase, epsilon subunit (COG0355; EC 7.1.2.2): Pcatena_RS07710 (WP_126423130.1, 142 aa)
  ATP + H2O + 4 H(+)(in) = ADP + phosphate + 5 H(+)(out)
- AtpB, FoF1-type ATP synthase, membrane subunit a (COG0356; EC 7.1.2.2): Pcatena_RS07745 (WP_126423141.1, 267 aa)
  ATP + H2O + 4 H(+)(in) = ADP + phosphate + 5 H(+)(out)
- AtpF, FoF1-type ATP synthase, membrane subunit b or b' (COG0711; EC 7.1.2.2): Pcatena_RS07735 (WP_126423139.1, 200 aa)
  ATP + H2O + 4 H(+)(in) = ADP + phosphate + 5 H(+)(out)
Not found in this genome: AtpE (COG0636), AtpI (COG3312), AtpZ (COG5336), Atp1 (COG5756), AtpR (COG5757)
